Glycine cleavage in Allobranchiibius GilTou73

Genome GCF_021391335.1 (Actinomycetota); 5 of 5 orthologous groups present.

- GcvP1, Glycine cleavage system protein P (pyridoxal-binding), N-terminal domain (COG0403; EC 1.4.4.2): LVQ62_RS12940 (WP_233762148.1, 964 aa)
  N(6)-[(R)-lipoyl]-L-lysyl-[glycine-cleavage complex H protein] + glycine + H(+) = N(6)-[(R)-S(8)-aminomethyldihydrolipoyl]-L-lysyl-[glycine-cleavage complex H protein] + CO2
- GcvP2, Glycine cleavage system protein P (pyridoxal-binding), C-terminal domain (COG1003; EC 1.4.4.2): LVQ62_RS12940 (WP_233762148.1, 964 aa)
  N(6)-[(R)-lipoyl]-L-lysyl-[glycine-cleavage complex H protein] + glycine + H(+) = N(6)-[(R)-S(8)-aminomethyldihydrolipoyl]-L-lysyl-[glycine-cleavage complex H protein] + CO2
- GcvT, Glycine cleavage system protein T (aminomethyltransferase) (COG0404; EC 2.1.2.10): LVQ62_RS10365 (WP_233761406.1, 382 aa)
  N(6)-[(R)-S(8)-aminomethyldihydrolipoyl]-L-lysyl-[protein] + (6S)-5,6,7,8-tetrahydrofolate = N(6)-[(R)-dihydrolipoyl]-L-lysyl-[protein] + (6R)-5,10-methylene-5,6,7,8-tetrahydrofolate + NH4(+)
- GcvH, Glycine cleavage system protein H (lipoate-binding) (COG0509): LVQ62_RS12965 (WP_179480571.1, 128 aa)
- Lpd, Dihydrolipoyl dehydrogenase (COG1249; EC 1.8.1.4): LVQ62_RS08290 (WP_233767374.1, 465 aa), LVQ62_RS10355 (WP_233761402.1, 465 aa), LVQ62_RS13935 (WP_233762455.1, 469 aa), LVQ62_RS16165 (WP_233763139.1, 457 aa)
  N(6)-[(R)-dihydrolipoyl]-L-lysyl-[protein] + NAD(+) = N(6)-[(R)-lipoyl]-L-lysyl-[protein] + NADH + H(+)
